Organism: Altererythrobacter lutimaris. Proteins placed by automatic annotation (unreviewed entries).

Sub-pathway: menaquinol from 1,4-dihydroxy-2-naphthoate
Step 2 of 2: demethylmenaquinone methyltransferase (EC 2.1.1.163); 2-methoxy-6-polyprenyl-1,4-benzoquinol methylase (EC 2.1.1.201). Genes: ubiE (HUO12_12855, A0A850HDR4)
  a 2-demethylmenaquinol + S-adenosyl-L-methionine = a menaquinol + S-adenosyl-L-homocysteine + H(+) [RHEA:42640]
  a 2-methoxy-6-(all-trans-polyprenyl)benzene-1,4-diol + S-adenosyl-L-methionine = a 5-methoxy-2-methyl-3-(all-trans-polyprenyl)benzene-1,4-diol + S-adenosyl-L-homocysteine + H(+) [RHEA:28286]

Pathway: menaquinone biosynthesis (quinol/quinone metabolism) in Altererythrobacter lutimaris.
